DTTP biosynthesis in Komagataeibacter swingsii

Class: Pyrimidine metabolism. Proteins placed by automatic annotation (unreviewed entries).

Member: thymidylate synthase (FAD) (EC 2.1.1.148). Genes: thyX (CFR76_07150, A0A2V4QZ10)
  dUMP + (6R)-5,10-methylene-5,6,7,8-tetrahydrofolate + NADPH + H(+) = dTMP + (6S)-5,6,7,8-tetrahydrofolate + NADP(+) [RHEA:29043]
